Organism: Helicobacter marmotae. Proteins placed by automatic annotation (unreviewed entries).

Member: D-glycero-beta-D-manno-heptose 1-phosphate adenylyltransferase (EC 2.7.7.70); D-glycero-beta-D-manno-heptose-7-phosphate kinase (EC 2.7.1.167). Genes: hldE (CQA63_08590, A0A3D8I1H0)
  D-glycero-beta-D-manno-heptose 1-phosphate + ATP + H(+) = ADP-D-glycero-beta-D-manno-heptose + diphosphate [RHEA:27465]
  D-glycero-beta-D-manno-heptose 7-phosphate + ATP = D-glycero-beta-D-manno-heptose 1,7-bisphosphate + ADP + H(+) [RHEA:27473]
Member: lipid IVA 3-deoxy-D-manno-octulosonic acid transferase (EC 2.4.99.12). Genes: CQA63_06260 (A0A3D8I374)
  lipid IVA (E. coli) + CMP-3-deoxy-beta-D-manno-octulosonate = alpha-Kdo-(2->6)-lipid IVA (E. coli) + CMP + H(+) [RHEA:28066]

Pathway: LPS core biosynthesis (bacterial outer membrane biogenesis) in Helicobacter marmotae.
